MapMan bin: Protein modification > methylation > type-I arginine N-methyltransferase (PRMT10)
Species: Olea europaea
Database: MapMan bin assignment (PLAZA 5.0)
Identifier: 18.10.2
Parent bin: Protein modification > methylation

Genes assigned to this bin (1):
- Oeu034106.1
